Pathway: Arginine biosynthesis - Bradyrhizobium guangdongense
KEGG pathway bgq00220
Organism: Bradyrhizobium guangdongense (Prokaryotes > Bacteria > Alphaproteobacteria > Bradyrhizobium)
The steps and any description are KEGG's general ones. This genome's genes are matched to them by orthology.
Class: Metabolism > Amino acid metabolism

[Ornithine biosynthesis, glutamate => ornithine (module M00028, complete in this genome)]
1) L-Glutamate => N-Acetyl-L-glutamate. Acetyl-CoA + L-Glutamate <=> CoA + N-Acetyl-L-glutamate (R00259, EC 2.3.1.1). Catalysed by glutamate N-acetyltransferase / amino-acid N-acetyltransferase: X265_02935.
2) N-Acetyl-L-glutamate => N-Acetyl-L-glutamate 5-phosphate. ATP + N-Acetyl-L-glutamate <=> ADP + N-Acetyl-L-glutamate 5-phosphate (R02649, EC 2.7.2.8). Catalysed by acetylglutamate kinase: argB (X265_04525).
3) N-Acetyl-L-glutamate 5-phosphate => N-Acetyl-L-glutamate 5-semialdehyde. N-Acetyl-L-glutamate 5-semialdehyde + Orthophosphate + NADP+ <=> N-Acetyl-L-glutamate 5-phosphate + NADPH + H+ (R03443, EC 1.2.1.38). Catalysed by N-acetyl-gamma-glutamyl-phosphate reductase: argC (X265_18300).
4) N-Acetyl-L-glutamate 5-semialdehyde => N-Acetylornithine. N-Acetylornithine + 2-Oxoglutarate <=> N-Acetyl-L-glutamate 5-semialdehyde + L-Glutamate (R02283, EC 2.6.1.11). Catalysed by acetylornithine/N-succinyldiaminopimelate aminotransferase: X265_34545, X265_19710.
5) N-Acetylornithine => L-Ornithine. N-Acetylornithine + H2O <=> Acetate + L-Ornithine (R00669, EC 3.5.1.16). Catalysed by acetylornithine deacetylase: argE (X265_22960), argE (X265_38940), X265_17360. Alternatively: N-Acetylornithine + L-Glutamate <=> L-Ornithine + N-Acetyl-L-glutamate (R02282, EC 2.3.1.35). Catalysed by glutamate N-acetyltransferase / amino-acid N-acetyltransferase: X265_02935.

[Arginine biosynthesis, ornithine => arginine (module M00844, complete in this genome)]
1) Carbamoyl phosphate + L-Ornithine => L-Citrulline. Carbamoyl phosphate + L-Ornithine <=> Orthophosphate + L-Citrulline (R01398, EC 2.1.3.3). Catalysed by ornithine carbamoyltransferase: argF (X265_34540).
2) L-Citrulline + L-Aspartate => N-(L-Arginino)succinate. ATP + L-Citrulline + L-Aspartate <=> AMP + Diphosphate + N-(L-Arginino)succinate (R01954, EC 6.3.4.5). Catalysed by argininosuccinate synthase: X265_01625.
3) N-(L-Arginino)succinate => L-Arginine + Fumarate. N-(L-Arginino)succinate <=> Fumarate + L-Arginine (R01086, EC 4.3.2.1). Catalysed by argininosuccinate lyase: X265_39550, argH (X265_33050).

[Ornithine-ammonia cycle (module M00978, partly present)]
1) Ammonia => L-Glutamine. ATP + L-Glutamate + Ammonia <=> ADP + Orthophosphate + L-Glutamine (R00253, EC 6.3.1.2). Catalysed by glutamine synthetase: glnA (X265_21260), X265_34680, X265_17435.
2) L-Glutamine => Carbamoyl phosphate. 2 ATP + L-Glutamine + HCO3- + H2O <=> 2 ADP + Orthophosphate + L-Glutamate + Carbamoyl phosphate (R00575, EC 6.3.5.5). Catalysed by carbamoyl-phosphate synthase large subunit: X265_31200; carbamoyl-phosphate synthase small subunit: X265_31165.
3) Carbamoyl phosphate => L-Citrulline. Reaction R01398 (argF), as in step 1 of module M00844.
4) L-Citrulline => N-(L-Arginino)succinate. Reaction R01954 (X265_01625), as in step 2 of module M00844.
5) N-(L-Arginino)succinate => L-Arginine. Reaction R01086 (X265_39550, argH), as in step 3 of module M00844.
6) L-Arginine => CO2 + Ammonia. Reaction R13308. No gene is listed for this step.

[Further reactions]
- N-Acetyl-L-citrulline => L-Citrulline. N-Acetyl-L-citrulline + H2O <=> Acetate + L-Citrulline (R09107, EC 3.5.1.16). Catalysed by acetylornithine deacetylase: argE, X265_17360.
- L-Arginine => L-Ornithine + Urea. L-Arginine + H2O <=> L-Ornithine + Urea (R00551, EC 3.5.3.1). Catalysed by arginase: rocF (X265_11875).
- L-Glutamate <=> Ammonia. L-Glutamate + NAD+ + H2O <=> 2-Oxoglutarate + Ammonia + NADH + H+ (R00243, EC 1.4.1.3). Catalysed by glutamate dehydrogenase (NAD(P)+): X265_38920, X265_39735.
- L-Glutamate <=> Ammonia. L-Glutamate + NADP+ + H2O <=> 2-Oxoglutarate + Ammonia + NADPH + H+ (R00248, EC 1.4.1.3). Catalysed by glutamate dehydrogenase (NAD(P)+): X265_38920, X265_39735.
- L-Glutamine => Ammonia. L-Glutamine + H2O <=> L-Glutamate + Ammonia (R00256, EC 3.5.1.2, 6.3.5.5). Catalysed by glutaminase: glsA (X265_23715); carbamoyl-phosphate synthase large subunit: X265_31200; carbamoyl-phosphate synthase small subunit: X265_31165; phosphoribosylformylglycinamidine synthase subunit PurQ / glutaminase: X265_15035.
- Urea-1-carboxylate => CO2. Urea-1-carboxylate + H2O <=> 2 CO2 + 2 Ammonia (R00005, EC 3.5.1.54). Catalysed by allophanate hydrolase: atzF (X265_34815).
- Urea => Ammonia + HCO3-. Urea + 2 H2O <=> HCO3- + 2 Ammonia (R13420, EC 3.5.1.5). Catalysed by urease subunit alpha: ureC (X265_06710); urease subunit beta: X265_06700; urease subunit gamma: X265_06695.
- 2-Oxoglutarate => L-Glutamate. L-Aspartate + 2-Oxoglutarate <=> Oxaloacetate + L-Glutamate (R00355, EC 2.6.1.1). Catalysed by aspartate aminotransferase: X265_38460, X265_35740, X265_31405, X265_39480, X265_39810.

[Modules complete in this genome]
- Ornithine biosynthesis, glutamate => ornithine (M00028)
- Arginine biosynthesis, ornithine => arginine (M00844)
